A KEGG organism pathway
Organism: Podospora bellae-mahoneyi (Eukaryotes > Fungi > Ascomycetes > Sordariomycetes)
The steps and any description are KEGG's general ones. This genome's genes are matched to them by orthology.
Only part of this genome's gene assignments is listed here.

Reaction sequence 1:
(1) 5-Phospho-alpha-D-ribose 1-diphosphate <=> 1-(5-Phospho-D-ribosyl)-ATP. 1-(5-Phospho-D-ribosyl)-ATP + Diphosphate <=> ATP + 5-Phospho-alpha-D-ribose 1-diphosphate (R01071, EC 2.4.2.17). Catalysed by ATP phosphoribosyltransferase: HIS1 (QC761_112370).
(2) 1-(5-Phospho-D-ribosyl)-ATP => Phosphoribosyl-AMP. 1-(5-Phospho-D-ribosyl)-ATP + H2O <=> Phosphoribosyl-AMP + Diphosphate (R04035, EC 3.6.1.31). Catalysed by phosphoribosyl-ATP pyrophosphohydrolase / phosphoribosyl-AMP cyclohydrolase / histidinol dehydrogenase: HIS4 (QC761_111510).
(3) Phosphoribosyl-AMP => 5-(5-Phospho-D-ribosylaminoformimino)-1-(5-phosphoribosyl)-imidazole-4-carboxamide. Phosphoribosyl-AMP + H2O <=> 5-(5-Phospho-D-ribosylaminoformimino)-1-(5-phosphoribosyl)-imidazole-4-carboxamide (R04037, EC 3.5.4.19). Catalysed by phosphoribosyl-ATP pyrophosphohydrolase / phosphoribosyl-AMP cyclohydrolase / histidinol dehydrogenase: HIS4.
(4) 5-(5-Phospho-D-ribosylaminoformimino)-1-(5-phosphoribosyl)-imidazole-4-carboxamide <=> N-(5'-Phospho-D-1'-ribulosylformimino)-5-amino-1-(5''-phospho-D-ribosyl)-4-imidazolecarboxamide (R04640, EC 5.3.1.16). Catalysed by phosphoribosylformimino-5-aminoimidazole carboxamide ribotide isomerase: HIS6 (QC761_701710).
(5) N-(5'-Phospho-D-1'-ribulosylformimino)-5-amino-1-(5''-phospho-D-ribosyl)-4-imidazolecarboxamide => D-erythro-1-(Imidazol-4-yl)glycerol 3-phosphate. N-(5'-Phospho-D-1'-ribulosylformimino)-5-amino-1-(5''-phospho-D-ribosyl)-4-imidazolecarboxamide + L-Glutamine <=> D-erythro-1-(Imidazol-4-yl)glycerol 3-phosphate + 1-(5'-Phosphoribosyl)-5-amino-4-imidazolecarboxamide + L-Glutamate (R04558, EC 4.3.2.10). Catalysed by imidazole glycerol-phosphate synthase: HIS7 (QC761_213640).
(6) D-erythro-1-(Imidazol-4-yl)glycerol 3-phosphate => 3-(Imidazol-4-yl)-2-oxopropyl phosphate. D-erythro-1-(Imidazol-4-yl)glycerol 3-phosphate <=> 3-(Imidazol-4-yl)-2-oxopropyl phosphate + H2O (R03457, EC 4.2.1.19). Catalysed by imidazoleglycerol-phosphate dehydratase: HIS3 (QC761_202860).
(7) 3-(Imidazol-4-yl)-2-oxopropyl phosphate <=> L-Histidinol phosphate. L-Histidinol phosphate + 2-Oxoglutarate <=> 3-(Imidazol-4-yl)-2-oxopropyl phosphate + L-Glutamate (R03243, EC 2.6.1.9). Catalysed by histidinol-phosphate aminotransferase: HIS5 (QC761_122590).
(8) L-Histidinol phosphate => L-Histidinol. L-Histidinol phosphate + H2O <=> L-Histidinol + Orthophosphate (R03013, EC 3.1.3.15). Catalysed by histidinol-phosphatase (PHP family): QC761_123030.
(9) L-Histidinol => L-Histidinal. L-Histidinol + NAD+ <=> L-Histidinal + NADH + H+ (R03012, EC 1.1.1.23). Catalysed by phosphoribosyl-ATP pyrophosphohydrolase / phosphoribosyl-AMP cyclohydrolase / histidinol dehydrogenase: HIS4.
(10) L-Histidinal => L-Histidine. L-Histidinal + H2O + NAD+ <=> L-Histidine + NADH + H+ (R01163, EC 1.1.1.23). Catalysed by phosphoribosyl-ATP pyrophosphohydrolase / phosphoribosyl-AMP cyclohydrolase / histidinol dehydrogenase: HIS4.

Reaction sequence 2:
(1) L-Histidine => Hercynine. L-Histidine + 3 S-Adenosyl-L-methionine + H+ <=> Hercynine + 3 S-Adenosyl-L-homocysteine (R01169, EC 2.1.1.44). Catalysed by L-histidine Nalpha-methyltransferase / hercynylcysteine S-oxide synthase: EGT1 (QC761_303570).
(2) Hercynine => S-(Hercyn-2-yl)-L-cysteine S-oxide. Hercynine + L-Cysteine + Oxygen <=> S-(Hercyn-2-yl)-L-cysteine S-oxide + H2O (R11014, EC 1.21.3.10). Catalysed by L-histidine Nalpha-methyltransferase / hercynylcysteine S-oxide synthase: EGT1.
(3) S-(Hercyn-2-yl)-L-cysteine S-oxide => Ergothioneine. S-(Hercyn-2-yl)-L-cysteine S-oxide + Reduced acceptor <=> Ergothioneine + Pyruvate + Ammonia + Acceptor (R11023, EC 4.4.1.36). Catalysed by hercynylcysteine S-oxide lyase: QC761_300210.

Further reactions:
- Imidazole-4-acetaldehyde => Imidazole-4-acetate. Imidazole-4-acetaldehyde + NAD+ + H2O <=> Imidazole-4-acetate + NADH + H+ (R04065, EC 1.2.1.3). Catalysed by aldehyde dehydrogenase (NAD+): ALD2 (QC761_0104410), QC761_404550, ALD5 (QC761_604990).
- N-Methylhistamine => Methylimidazole acetaldehyde. N-Methylhistamine + H2O + Oxygen <=> Methylimidazole acetaldehyde + Ammonia + Hydrogen peroxide (R04674, EC 1.4.3.4). Catalysed by monoamine oxidase: QC761_403920.
- Carnosine => beta-Alanyl-N(pi)-methyl-L-histidine. S-Adenosyl-L-methionine + Carnosine <=> S-Adenosyl-L-homocysteine + beta-Alanyl-N(pi)-methyl-L-histidine (R02144, EC 2.1.1.22). Catalysed by carnosine N-methyltransferase: QC761_212020.

This pathway is Histidine metabolism - Podospora bellae-mahoneyi.
KEGG pathway pbel00340
Class: Metabolism > Amino acid metabolism

Modules complete in this genome:
- Histidine biosynthesis, PRPP => histidine (M00026)
- Ergothioneine biosynthesis, fungi, histidine => ergothioneine (M01061)
